Predicted complex DLAT-PDHA1-PDHB-PDHX and others
Organism: Homo sapiens
Complex Portal accession: CPX-18224

Components:
1. PDHX (Pyruvate dehydrogenase protein X component, mitochondrial, UniProt O00330)
2. TLR2 (Toll-like receptor 2, UniProt O60603)
3. PDHA1 (Pyruvate dehydrogenase E1 component subunit alpha, somatic form, mitochondrial, UniProt P08559)
4. DLAT (Dihydrolipoyllysine-residue acetyltransferase component of pyruvate dehydrogenase complex, mitochondrial, UniProt P10515)
5. PDHB (Pyruvate dehydrogenase E1 component subunit beta, mitochondrial, UniProt P11177)
6. STAT5A (Signal transducer and activator of transcription 5A, UniProt P42229)
7. STAT5B (Signal transducer and activator of transcription 5B, UniProt P51692)
8. PDK1 ([Pyruvate dehydrogenase (acetyl-transferring)] kinase isozyme 1, mitochondrial, UniProt Q15118)
9. PDK2 ([Pyruvate dehydrogenase (acetyl-transferring)] kinase isozyme 2, mitochondrial, UniProt Q15119)
10. PDK3 ([Pyruvate dehydrogenase (acetyl-transferring)] kinase isozyme 3, mitochondrial, UniProt Q15120)

hu.MAP: huMAP3_10899.1
Evidence: machine learning method evidence used in automatic assertion (ECO:0008004)